Septin6
Organism: Rattus norvegicus (translated from human by orthology)
Identifier: A0A8I6AA08

Regulation collected from pathway and interaction resources:
1. Septin12 (Septin-12) inhibits Septin6 [HINT, IntAct, Lit-BM-17, SIGNOR; PMID 18047794, 25588830, 25775403, 33961781, 26186194]
2. A6J4J4 acts on Septin6 [SPIKE; PMID 17525332]
3. Foxp3 regulates transcription of Septin6 [HTRIdb; PMID 20554955]
4. Binding partners, no direction known: A0A8I6A7I8 [BioGRID, HINT, HPRD, InnateDB, IntAct, SPIKE; PMID 17803907, 17229681, 17637674, 24633326, 32910969, 33961781, 34116125, 35271311, 12446710, 16189514, 25416956, 31515488]; Morn4 [HuRI, IntAct; PMID 25416956, 32296183]; Septin1 [HINT, HPRD, IntAct, SPIKE; PMID 33961781, 16189514, 25416956, 32296183]; Septin3 [HINT, IntAct; PMID 33961781, 35271311, 25416956]; Septin5 [DIP, HINT, IntAct, Lit-BM-17; PMID 18330356, 33961781, 24722188, 25416956, 32814053, 26186194]; Septin9 [HINT, HPRD, IntAct, SPIKE; PMID 19145258, 26871637, 33961781, 35271311, 12388755, 25416956, 16189514]